Pathway: Degradation of flavonoids - Limimaricola variabilis
KEGG pathway lvr00946
Organism: Limimaricola variabilis (Prokaryotes > Bacteria > Alphaproteobacteria > Limimaricola)
The steps and any description are KEGG's general ones. This genome's genes are matched to them by orthology.
Class: Metabolism > Biosynthesis of other secondary metabolites

Reactions:
* Daidzin => Daidzein. Daidzin + H2O <=> Daidzein + beta-D-Glucose (R13051, EC 3.2.1.21). Catalysed by beta-glucosidase: T8T21_02515, T8T21_05045.
* Genistin => Genistein. Genistin + H2O <=> Genistein + beta-D-Glucose (R13052, EC 3.2.1.21). Catalysed by beta-glucosidase: T8T21_02515, T8T21_05045.
* Isoquercitrin => Quercetin. Isoquercitrin + H2O <=> Quercetin + beta-D-Glucose (R13065, EC 3.2.1.21). Catalysed by beta-glucosidase: T8T21_02515, T8T21_05045.
* Naringenin 7-O-beta-D-glucoside => Naringenin. Naringenin 7-O-beta-D-glucoside + H2O <=> Naringenin + beta-D-Glucose (R13081, EC 3.2.1.21). Catalysed by beta-glucosidase: T8T21_02515, T8T21_05045.
